Organism: Oryza alta
Source: MapMan bin assignment (PLAZA 5.0) (part 1 of 2)

EC_1 oxidoreductases (772):
GWHGAZTO000360, GWHGAZTO000403, GWHGAZTO000420, GWHGAZTO000423, GWHGAZTO000424, GWHGAZTO000429, GWHGAZTO000687, GWHGAZTO000832, GWHGAZTO000833, GWHGAZTO001250, GWHGAZTO001251, GWHGAZTO001528, GWHGAZTO001542, GWHGAZTO001722, GWHGAZTO001916, GWHGAZTO001996, GWHGAZTO002443, GWHGAZTO002519, GWHGAZTO002662, GWHGAZTO002664, GWHGAZTO003251, GWHGAZTO003414, GWHGAZTO003697, GWHGAZTO003869, GWHGAZTO003951,
GWHGAZTO003952, GWHGAZTO003955, GWHGAZTO003957, GWHGAZTO003959, GWHGAZTO003963, GWHGAZTO003964, GWHGAZTO004004, GWHGAZTO004169, GWHGAZTO004586, GWHGAZTO004858, GWHGAZTO004981, GWHGAZTO005547, GWHGAZTO005549, GWHGAZTO005550, GWHGAZTO005667, GWHGAZTO005757, GWHGAZTO005802, GWHGAZTO005929, GWHGAZTO005930, GWHGAZTO005931, GWHGAZTO005962, GWHGAZTO005963, GWHGAZTO005989, GWHGAZTO005991, GWHGAZTO005992,
GWHGAZTO006760, GWHGAZTO006771, GWHGAZTO006946, GWHGAZTO006948, GWHGAZTO007022, GWHGAZTO007023, GWHGAZTO007154, GWHGAZTO007286, GWHGAZTO007290, GWHGAZTO007292, GWHGAZTO007473, GWHGAZTO007609, GWHGAZTO007627, GWHGAZTO007628, GWHGAZTO007749, GWHGAZTO007750, GWHGAZTO007780, GWHGAZTO007958, GWHGAZTO007987, GWHGAZTO008211, GWHGAZTO008246, GWHGAZTO008432, GWHGAZTO008582, GWHGAZTO008716, GWHGAZTO008721,
GWHGAZTO008722, GWHGAZTO009311, GWHGAZTO009312, GWHGAZTO009346, GWHGAZTO009375, GWHGAZTO009377, GWHGAZTO009379, GWHGAZTO009380, GWHGAZTO009381, GWHGAZTO009471, GWHGAZTO009474, GWHGAZTO009761, GWHGAZTO009764, GWHGAZTO009766, GWHGAZTO009767, GWHGAZTO009771, GWHGAZTO009772, GWHGAZTO009773, GWHGAZTO009775, GWHGAZTO009806, GWHGAZTO010125, GWHGAZTO010346, GWHGAZTO010773, GWHGAZTO011165, GWHGAZTO011206,
GWHGAZTO011213, GWHGAZTO011449, GWHGAZTO011573, GWHGAZTO011618, GWHGAZTO012000, GWHGAZTO012059, GWHGAZTO012875, GWHGAZTO012882, GWHGAZTO012945, GWHGAZTO013243, GWHGAZTO013244, GWHGAZTO013251, GWHGAZTO013325, GWHGAZTO013326, GWHGAZTO013592, GWHGAZTO013639, GWHGAZTO014019, GWHGAZTO014052, GWHGAZTO014055, GWHGAZTO014190, GWHGAZTO014198, GWHGAZTO014199, GWHGAZTO014202, GWHGAZTO014428, GWHGAZTO015441,
GWHGAZTO015623, GWHGAZTO015624, GWHGAZTO016180, GWHGAZTO016872, GWHGAZTO016873, GWHGAZTO016874, GWHGAZTO016880, GWHGAZTO016881, GWHGAZTO016882, GWHGAZTO016883, GWHGAZTO016885, GWHGAZTO016887, GWHGAZTO016894, GWHGAZTO017240, GWHGAZTO017358, GWHGAZTO018067, GWHGAZTO018356, GWHGAZTO018381, GWHGAZTO018383, GWHGAZTO018550, GWHGAZTO018561, GWHGAZTO018568, GWHGAZTO018569, GWHGAZTO018571, GWHGAZTO018577,
GWHGAZTO018582, GWHGAZTO018934, GWHGAZTO019055, GWHGAZTO019127, GWHGAZTO019307, GWHGAZTO019347, GWHGAZTO019441, GWHGAZTO019616, GWHGAZTO019726, GWHGAZTO019729, GWHGAZTO019731, GWHGAZTO019774, GWHGAZTO019778, GWHGAZTO020058, GWHGAZTO020332, GWHGAZTO020424, GWHGAZTO020800, GWHGAZTO020801, GWHGAZTO020974, GWHGAZTO021332, GWHGAZTO021515, GWHGAZTO021645, GWHGAZTO021705, GWHGAZTO021858, GWHGAZTO021996,
GWHGAZTO022037, GWHGAZTO022051, GWHGAZTO022052, GWHGAZTO022055, GWHGAZTO022057, GWHGAZTO022474, GWHGAZTO022475, GWHGAZTO022847, GWHGAZTO022848, GWHGAZTO023095, GWHGAZTO023096, GWHGAZTO023107, GWHGAZTO023288, GWHGAZTO023289, GWHGAZTO023290, GWHGAZTO023491, GWHGAZTO023570, GWHGAZTO023717, GWHGAZTO024208, GWHGAZTO024216, GWHGAZTO024246, GWHGAZTO024247, GWHGAZTO024248, GWHGAZTO024624, GWHGAZTO024839,
GWHGAZTO024845, GWHGAZTO025077, GWHGAZTO025288, GWHGAZTO025291, GWHGAZTO025370, GWHGAZTO025502, GWHGAZTO025760, GWHGAZTO026073, GWHGAZTO026150, GWHGAZTO026151, GWHGAZTO026161, GWHGAZTO026595, GWHGAZTO026794, GWHGAZTO027009, GWHGAZTO027672, GWHGAZTO027728, GWHGAZTO027993, GWHGAZTO028022, GWHGAZTO028087, GWHGAZTO028104, GWHGAZTO028416, GWHGAZTO028978, GWHGAZTO028981, GWHGAZTO029745, GWHGAZTO029746,
GWHGAZTO029793, GWHGAZTO029794, GWHGAZTO030033, GWHGAZTO030106, GWHGAZTO030124, GWHGAZTO030138, GWHGAZTO030214, GWHGAZTO030268, GWHGAZTO030269, GWHGAZTO030276, GWHGAZTO030277, GWHGAZTO030395, GWHGAZTO030539, GWHGAZTO030621, GWHGAZTO030622, GWHGAZTO030624, GWHGAZTO030625, GWHGAZTO030626, GWHGAZTO030704, GWHGAZTO030898, GWHGAZTO030982, GWHGAZTO031012, GWHGAZTO031392, GWHGAZTO031999, GWHGAZTO032000,
GWHGAZTO032314, GWHGAZTO032554, GWHGAZTO032848, GWHGAZTO033050, GWHGAZTO033935, GWHGAZTO033936, GWHGAZTO034002, GWHGAZTO034387, GWHGAZTO034486, GWHGAZTO034562, GWHGAZTO034774, GWHGAZTO034931, GWHGAZTO035181, GWHGAZTO035346, GWHGAZTO035451, GWHGAZTO035706, GWHGAZTO036091, GWHGAZTO036206, GWHGAZTO036292, GWHGAZTO036334, GWHGAZTO036567, GWHGAZTO036592, GWHGAZTO036614, GWHGAZTO037064, GWHGAZTO037164,
GWHGAZTO037165, GWHGAZTO037166, GWHGAZTO037168, GWHGAZTO037177, GWHGAZTO037178, GWHGAZTO037179, GWHGAZTO037294, GWHGAZTO037295, GWHGAZTO037515, GWHGAZTO037516, GWHGAZTO037517, GWHGAZTO037518, GWHGAZTO037871, GWHGAZTO037907, GWHGAZTO038152, GWHGAZTO038153, GWHGAZTO038374, GWHGAZTO038497, GWHGAZTO038499, GWHGAZTO038561, GWHGAZTO038566, GWHGAZTO038807, GWHGAZTO038808, GWHGAZTO039218, GWHGAZTO039222,
GWHGAZTO039223, GWHGAZTO039224, GWHGAZTO039226, GWHGAZTO039227, GWHGAZTO039229, GWHGAZTO039360, GWHGAZTO039368, GWHGAZTO039369, GWHGAZTO039450, GWHGAZTO039541, GWHGAZTO039717, GWHGAZTO039719, GWHGAZTO039780, GWHGAZTO039781, GWHGAZTO039782, GWHGAZTO039783, GWHGAZTO040414, GWHGAZTO040503, GWHGAZTO040504, GWHGAZTO040505, GWHGAZTO040506, GWHGAZTO040851, GWHGAZTO040905, GWHGAZTO040906, GWHGAZTO040977,
GWHGAZTO041135, GWHGAZTO041432, GWHGAZTO041433, GWHGAZTO041434, GWHGAZTO041436, GWHGAZTO041437, GWHGAZTO041586, GWHGAZTO041637, GWHGAZTO041654, GWHGAZTO041678, GWHGAZTO041813, GWHGAZTO042042, GWHGAZTO042075, GWHGAZTO042143, GWHGAZTO042157, GWHGAZTO042570, GWHGAZTO042571, GWHGAZTO042579, GWHGAZTO042585, GWHGAZTO042605, GWHGAZTO042607, GWHGAZTO043115, GWHGAZTO043627, GWHGAZTO043630, GWHGAZTO043940,
GWHGAZTO044128, GWHGAZTO044194, GWHGAZTO044195, GWHGAZTO044199, GWHGAZTO044922, GWHGAZTO045035, GWHGAZTO045200, GWHGAZTO045201, GWHGAZTO045202, GWHGAZTO045552, GWHGAZTO045554, GWHGAZTO045986, GWHGAZTO045990, GWHGAZTO046028, GWHGAZTO046342, GWHGAZTO046759, GWHGAZTO046780, GWHGAZTO046793, GWHGAZTO046795, GWHGAZTO047181, GWHGAZTO047454, GWHGAZTO048316, GWHGAZTO048377, GWHGAZTO048379, GWHGAZTO048589,
GWHGAZTO048819, GWHGAZTO048951, GWHGAZTO049012, GWHGAZTO049648, GWHGAZTO049658, GWHGAZTO050252, GWHGAZTO050282, GWHGAZTO050433, GWHGAZTO050960, GWHGAZTO051007, GWHGAZTO051127, GWHGAZTO051250, GWHGAZTO051251, GWHGAZTO051267, GWHGAZTO051573, GWHGAZTO051575, GWHGAZTO051578, GWHGAZTO051580, GWHGAZTO051642, GWHGAZTO051645, GWHGAZTO051780, GWHGAZTO052208, GWHGAZTO052399, GWHGAZTO052412, GWHGAZTO052413,
GWHGAZTO052414, GWHGAZTO052886, GWHGAZTO052895, GWHGAZTO053089, GWHGAZTO053091, GWHGAZTO053092, GWHGAZTO053361, GWHGAZTO053473, GWHGAZTO053557, GWHGAZTO053558, GWHGAZTO054001, GWHGAZTO054002, GWHGAZTO054008, GWHGAZTO054110, GWHGAZTO054191, GWHGAZTO054839, GWHGAZTO054954, GWHGAZTO054962, GWHGAZTO054966, GWHGAZTO054973, GWHGAZTO055089, GWHGAZTO055090, GWHGAZTO055128, GWHGAZTO055194, GWHGAZTO055195,
GWHGAZTO055610, GWHGAZTO055973, GWHGAZTO056066, GWHGAZTO056290, GWHGAZTO056292, GWHGAZTO056297, GWHGAZTO056301, GWHGAZTO056302, GWHGAZTO056340, GWHGAZTO056499, GWHGAZTO057195, GWHGAZTO057305, GWHGAZTO057322, GWHGAZTO057881, GWHGAZTO057882, GWHGAZTO057884, GWHGAZTO057886, GWHGAZTO057993, GWHGAZTO058088, GWHGAZTO058134, GWHGAZTO058220, GWHGAZTO058221, GWHGAZTO058222, GWHGAZTO058223, GWHGAZTO058262,
GWHGAZTO058263, GWHGAZTO058294, GWHGAZTO058295, GWHGAZTO058296, GWHGAZTO059087, GWHGAZTO059102, GWHGAZTO059103, GWHGAZTO059143, GWHGAZTO059282, GWHGAZTO059283, GWHGAZTO059351, GWHGAZTO059352, GWHGAZTO059462, GWHGAZTO059638, GWHGAZTO059639, GWHGAZTO060010, GWHGAZTO060012, GWHGAZTO060120, GWHGAZTO060164, GWHGAZTO060166, GWHGAZTO060237, GWHGAZTO060238, GWHGAZTO060425, GWHGAZTO060466, GWHGAZTO060468,
GWHGAZTO060615, GWHGAZTO060778, GWHGAZTO060905, GWHGAZTO061068, GWHGAZTO061071, GWHGAZTO061631, GWHGAZTO061632, GWHGAZTO061677, GWHGAZTO061681, GWHGAZTO061684, GWHGAZTO061686, GWHGAZTO061690, GWHGAZTO061695, GWHGAZTO061761, GWHGAZTO061762, GWHGAZTO061765, GWHGAZTO061782, GWHGAZTO061784, GWHGAZTO061860, GWHGAZTO062050, GWHGAZTO062052, GWHGAZTO062055, GWHGAZTO062057, GWHGAZTO062060, GWHGAZTO062078,
GWHGAZTO062349, GWHGAZTO062906, GWHGAZTO062913, GWHGAZTO063272, GWHGAZTO063678, GWHGAZTO063964, GWHGAZTO064040, GWHGAZTO064049, GWHGAZTO064077, GWHGAZTO064910, GWHGAZTO064969, GWHGAZTO065147, GWHGAZTO065148, GWHGAZTO065232, GWHGAZTO065323, GWHGAZTO065324, GWHGAZTO065532, GWHGAZTO065833, GWHGAZTO066003, GWHGAZTO066006, GWHGAZTO066008, GWHGAZTO066016, GWHGAZTO066165, GWHGAZTO066166, GWHGAZTO066169,
GWHGAZTO066170, GWHGAZTO066175, GWHGAZTO066204, GWHGAZTO066210, GWHGAZTO067106, GWHGAZTO067107, GWHGAZTO067115, GWHGAZTO067478, GWHGAZTO067480, GWHGAZTO067481, GWHGAZTO067961, GWHGAZTO068084, GWHGAZTO068394, GWHGAZTO068485, GWHGAZTO068619, GWHGAZTO068621, GWHGAZTO068626, GWHGAZTO068627, GWHGAZTO068629, GWHGAZTO068630, GWHGAZTO068634, GWHGAZTO068635, GWHGAZTO068637, GWHGAZTO068808, GWHGAZTO068954,
GWHGAZTO069082, GWHGAZTO069354, GWHGAZTO069805, GWHGAZTO069807, GWHGAZTO069873, GWHGAZTO070150, GWHGAZTO070151, GWHGAZTO070155, GWHGAZTO070156, GWHGAZTO070160, GWHGAZTO070163, GWHGAZTO070166, GWHGAZTO070427, GWHGAZTO070628, GWHGAZTO070677, GWHGAZTO070735, GWHGAZTO070741, GWHGAZTO070747, GWHGAZTO070970, GWHGAZTO071005, GWHGAZTO071034, GWHGAZTO071293, GWHGAZTO071394, GWHGAZTO071396, GWHGAZTO071397,
GWHGAZTO071442, GWHGAZTO071448, GWHGAZTO071721, GWHGAZTO071949, GWHGAZTO071966, GWHGAZTO072070, GWHGAZTO072423, GWHGAZTO072941, GWHGAZTO073135, GWHGAZTO073710, GWHGAZTO073733, GWHGAZTO073794, GWHGAZTO074362, GWHGAZTO074374, GWHGAZTO074397, GWHGAZTO074398, GWHGAZTO074399, GWHGAZTO074734, GWHGAZTO075394, GWHGAZTO075397, GWHGAZTO075473, GWHGAZTO075703, GWHGAZTO075986, GWHGAZTO076099, GWHGAZTO076107,
GWHGAZTO076109, GWHGAZTO076483, GWHGAZTO076686, GWHGAZTO076688, GWHGAZTO076690, GWHGAZTO076890, GWHGAZTO077368, GWHGAZTO077468, GWHGAZTO077603, GWHGAZTO077745, GWHGAZTO077748, GWHGAZTO077762, GWHGAZTO077864, GWHGAZTO077890, GWHGAZTO077946, GWHGAZTO077947, GWHGAZTO078199, GWHGAZTO078288, GWHGAZTO078600, GWHGAZTO078606, GWHGAZTO078617, GWHGAZTO079087, GWHGAZTO079426, GWHGAZTO079428, GWHGAZTO079429,
GWHGAZTO079430, GWHGAZTO079478, GWHGAZTO079481, GWHGAZTO079709, GWHGAZTO079775, GWHGAZTO079810, GWHGAZTO079894, GWHGAZTO079957, GWHGAZTO079958, GWHGAZTO079967, GWHGAZTO080074, GWHGAZTO080190, GWHGAZTO080277, GWHGAZTO080278, GWHGAZTO080279, GWHGAZTO080280, GWHGAZTO080282, GWHGAZTO080349, GWHGAZTO080565, GWHGAZTO080647, GWHGAZTO080651, GWHGAZTO080686, GWHGAZTO080746, GWHGAZTO081080, GWHGAZTO081271,
GWHGAZTO081379, GWHGAZTO081602, GWHGAZTO081888, GWHGAZTO082046, GWHGAZTO082080, GWHGAZTO082899, GWHGAZTO082940, GWHGAZTO083291, GWHGAZTO083398, GWHGAZTO083469, GWHGAZTO083666, GWHGAZTO083842, GWHGAZTO084103, GWHGAZTO084104, GWHGAZTO084127, GWHGAZTO084129, GWHGAZTO084131, GWHGAZTO084264, GWHGAZTO084365, GWHGAZTO085128, GWHGAZTO085191, GWHGAZTO085434, GWHGAZTO085469, GWHGAZTO085648, GWHGAZTO085855,
GWHGAZTO085927, GWHGAZTO086014, GWHGAZTO086032, GWHGAZTO086033, GWHGAZTO086034, GWHGAZTO086036, GWHGAZTO086037, GWHGAZTO086151, GWHGAZTO086364, GWHGAZTO086365, GWHGAZTO086366, GWHGAZTO086367, GWHGAZTO086370, GWHGAZTO086371, GWHGAZTO086372, GWHGAZTO086682, GWHGAZTO086720, GWHGAZTO087218, GWHGAZTO087267, GWHGAZTO087272, GWHGAZTO087933, GWHGAZTO087934, GWHGAZTO087938, GWHGAZTO087940, GWHGAZTO087943,
GWHGAZTO087944, GWHGAZTO087946, GWHGAZTO088080, GWHGAZTO088083, GWHGAZTO088085, GWHGAZTO088088, GWHGAZTO088278, GWHGAZTO088542, GWHGAZTO088546, GWHGAZTO088824, GWHGAZTO088825, GWHGAZTO088863, GWHGAZTO088875, GWHGAZTO088889, GWHGAZTO089398, GWHGAZTO089525, GWHGAZTO089732, GWHGAZTO089763, GWHGAZTO089765, GWHGAZTO089829, GWHGAZTO089842, GWHGAZTO090137, GWHGAZTO091633, GWHGAZTO091703, GWHGAZTO091705,
GWHGAZTO091997, GWHGAZTO092448, GWHGAZTO092552, GWHGAZTO092722, GWHGAZTO092723, GWHGAZTO092725, GWHGAZTO092823, GWHGAZTO093119, GWHGAZTO093270, GWHGAZTO093271, GWHGAZTO093272, GWHGAZTO093418, GWHGAZTO093419, GWHGAZTO093571, GWHGAZTO093599, GWHGAZTO093627, GWHGAZTO094124, GWHGAZTO095083, GWHGAZTO095184, GWHGAZTO095419, GWHGAZTO095502, GWHGAZTO095649, GWHGAZTO095871, GWHGAZTO095872, GWHGAZTO096200,
GWHGAZTO096224, GWHGAZTO096233, GWHGAZTO096747, GWHGAZTO096985, GWHGAZTO097384, GWHGAZTO097452, GWHGAZTO097588, GWHGAZTO097687, GWHGAZTO097688, GWHGAZTO097715, GWHGAZTO097998, GWHGAZTO098003, GWHGAZTO098071, GWHGAZTO098072, GWHGAZTO098098, GWHGAZTO098160, GWHGAZTO098183, GWHGAZTO098489, GWHGAZTO098615, GWHGAZTO098794, GWHGAZTO098807, GWHGAZTO099295

EC_2 transferases (1458):
GWHGAZTO029549, GWHGAZTO000324, GWHGAZTO043936, GWHGAZTO013087, GWHGAZTO091438, GWHGAZTO040544, GWHGAZTO036553, GWHGAZTO063855, GWHGAZTO030554, GWHGAZTO044476, GWHGAZTO013886, GWHGAZTO084046, GWHGAZTO053006, GWHGAZTO097404, GWHGAZTO010469, GWHGAZTO065830, GWHGAZTO084769, GWHGAZTO002620, GWHGAZTO031290, GWHGAZTO011568, GWHGAZTO050894, GWHGAZTO020416, GWHGAZTO005257, GWHGAZTO046409, GWHGAZTO028281,
GWHGAZTO089629, GWHGAZTO049366, GWHGAZTO004306, GWHGAZTO062661, GWHGAZTO044599, GWHGAZTO064280, GWHGAZTO082981, GWHGAZTO064283, GWHGAZTO031646, GWHGAZTO084766, GWHGAZTO044042, GWHGAZTO047306, GWHGAZTO036948, GWHGAZTO005556, GWHGAZTO044048, GWHGAZTO078117, GWHGAZTO037119, GWHGAZTO047944, GWHGAZTO090170, GWHGAZTO027047, GWHGAZTO049984, GWHGAZTO067653, GWHGAZTO074077, GWHGAZTO036619, GWHGAZTO081586,
GWHGAZTO006384, GWHGAZTO040543, GWHGAZTO054300, GWHGAZTO007231, GWHGAZTO059695, GWHGAZTO028645, GWHGAZTO082343, GWHGAZTO046272, GWHGAZTO042597, GWHGAZTO058486, GWHGAZTO079228, GWHGAZTO085794, GWHGAZTO073083, GWHGAZTO029536, GWHGAZTO037775, GWHGAZTO081155, GWHGAZTO030331, GWHGAZTO025821, GWHGAZTO061001, GWHGAZTO073318, GWHGAZTO062896, GWHGAZTO091429, GWHGAZTO044247, GWHGAZTO013271, GWHGAZTO052266,
GWHGAZTO054808, GWHGAZTO069114, GWHGAZTO080589, GWHGAZTO002064, GWHGAZTO078577, GWHGAZTO071311, GWHGAZTO065631, GWHGAZTO064774, GWHGAZTO003663, GWHGAZTO028018, GWHGAZTO026057, GWHGAZTO015789, GWHGAZTO028939, GWHGAZTO004027, GWHGAZTO058640, GWHGAZTO084502, GWHGAZTO093981, GWHGAZTO001232, GWHGAZTO041522, GWHGAZTO075057, GWHGAZTO070796, GWHGAZTO097787, GWHGAZTO017148, GWHGAZTO014615, GWHGAZTO012756,
GWHGAZTO044004, GWHGAZTO055523, GWHGAZTO080510, GWHGAZTO085694, GWHGAZTO062588, GWHGAZTO089697, GWHGAZTO043895, GWHGAZTO031658, GWHGAZTO027407, GWHGAZTO094178, GWHGAZTO077288, GWHGAZTO078776, GWHGAZTO024719, GWHGAZTO059696, GWHGAZTO045807, GWHGAZTO011747, GWHGAZTO044381, GWHGAZTO077906, GWHGAZTO033601, GWHGAZTO011757, GWHGAZTO040941, GWHGAZTO052311, GWHGAZTO040193, GWHGAZTO019964, GWHGAZTO036717,
GWHGAZTO019192, GWHGAZTO022211, GWHGAZTO063158, GWHGAZTO054994, GWHGAZTO086670, GWHGAZTO042047, GWHGAZTO060631, GWHGAZTO043314, GWHGAZTO004443, GWHGAZTO036937, GWHGAZTO084600, GWHGAZTO007594, GWHGAZTO053189, GWHGAZTO053021, GWHGAZTO028294, GWHGAZTO052305, GWHGAZTO071160, GWHGAZTO035455, GWHGAZTO045228, GWHGAZTO059909, GWHGAZTO040989, GWHGAZTO020238, GWHGAZTO028863, GWHGAZTO078049, GWHGAZTO030563,
GWHGAZTO044010, GWHGAZTO003701, GWHGAZTO089066, GWHGAZTO059911, GWHGAZTO047339, GWHGAZTO093547, GWHGAZTO035826, GWHGAZTO011582, GWHGAZTO028039, GWHGAZTO060382, GWHGAZTO076134, GWHGAZTO035335, GWHGAZTO078302, GWHGAZTO041513, GWHGAZTO035758, GWHGAZTO091826, GWHGAZTO014743, GWHGAZTO031645, GWHGAZTO075234, GWHGAZTO097844, GWHGAZTO073584, GWHGAZTO091971, GWHGAZTO016551, GWHGAZTO064125, GWHGAZTO012436,
GWHGAZTO057738, GWHGAZTO052312, GWHGAZTO077408, GWHGAZTO032569, GWHGAZTO014780, GWHGAZTO050988, GWHGAZTO029385, GWHGAZTO014860, GWHGAZTO063400, GWHGAZTO027255, GWHGAZTO034598, GWHGAZTO035832, GWHGAZTO086412, GWHGAZTO098421, GWHGAZTO071328, GWHGAZTO087043, GWHGAZTO094871, GWHGAZTO027399, GWHGAZTO037255, GWHGAZTO094014, GWHGAZTO077910, GWHGAZTO091562, GWHGAZTO078716, GWHGAZTO008742, GWHGAZTO077773,
GWHGAZTO032536, GWHGAZTO061594, GWHGAZTO036282, GWHGAZTO051415, GWHGAZTO064112, GWHGAZTO065611, GWHGAZTO080991, GWHGAZTO043970, GWHGAZTO076152, GWHGAZTO097562, GWHGAZTO098880, GWHGAZTO067191, GWHGAZTO027907, GWHGAZTO028646, GWHGAZTO084742, GWHGAZTO094307, GWHGAZTO021474, GWHGAZTO037840, GWHGAZTO084436, GWHGAZTO069119, GWHGAZTO038122, GWHGAZTO028933, GWHGAZTO007262, GWHGAZTO013020, GWHGAZTO087125,
GWHGAZTO088979, GWHGAZTO044268, GWHGAZTO049317, GWHGAZTO002775, GWHGAZTO042354, GWHGAZTO093600, GWHGAZTO029528, GWHGAZTO012888, GWHGAZTO073550, GWHGAZTO070049, GWHGAZTO036420, GWHGAZTO077306, GWHGAZTO073554, GWHGAZTO059980, GWHGAZTO028952, GWHGAZTO052241, GWHGAZTO053011, GWHGAZTO053297, GWHGAZTO010948, GWHGAZTO065556, GWHGAZTO031661, GWHGAZTO068043, GWHGAZTO019391, GWHGAZTO063284, GWHGAZTO014073,
GWHGAZTO005058, GWHGAZTO094803, GWHGAZTO065496, GWHGAZTO098721, GWHGAZTO085362, GWHGAZTO020129, GWHGAZTO080792, GWHGAZTO026058, GWHGAZTO038369, GWHGAZTO036655, GWHGAZTO067313, GWHGAZTO076536, GWHGAZTO084739, GWHGAZTO060770, GWHGAZTO004937, GWHGAZTO039943, GWHGAZTO051109, GWHGAZTO006145, GWHGAZTO059343, GWHGAZTO070712, GWHGAZTO007369, GWHGAZTO092477, GWHGAZTO019053, GWHGAZTO098879, GWHGAZTO037085,
GWHGAZTO045975, GWHGAZTO051220, GWHGAZTO033567, GWHGAZTO040241, GWHGAZTO090849, GWHGAZTO057244, GWHGAZTO015077, GWHGAZTO056122, GWHGAZTO064918, GWHGAZTO031859, GWHGAZTO085553, GWHGAZTO047145, GWHGAZTO021002, GWHGAZTO013029, GWHGAZTO059997, GWHGAZTO004914, GWHGAZTO063547, GWHGAZTO076530, GWHGAZTO073965, GWHGAZTO059065, GWHGAZTO036474, GWHGAZTO056788, GWHGAZTO060279, GWHGAZTO070543, GWHGAZTO057737,
GWHGAZTO053574, GWHGAZTO065610, GWHGAZTO050915, GWHGAZTO070144, GWHGAZTO007669, GWHGAZTO013680, GWHGAZTO027211, GWHGAZTO008093, GWHGAZTO080252, GWHGAZTO068328, GWHGAZTO060205, GWHGAZTO036980, GWHGAZTO024705, GWHGAZTO080403, GWHGAZTO003052, GWHGAZTO041525, GWHGAZTO097658, GWHGAZTO028331, GWHGAZTO003284, GWHGAZTO063809, GWHGAZTO091622, GWHGAZTO063371, GWHGAZTO028664, GWHGAZTO052001, GWHGAZTO063289,
GWHGAZTO044011, GWHGAZTO051729, GWHGAZTO076344, GWHGAZTO031668, GWHGAZTO060629, GWHGAZTO055848, GWHGAZTO031963, GWHGAZTO063666, GWHGAZTO066503, GWHGAZTO051628, GWHGAZTO091462, GWHGAZTO028846, GWHGAZTO033526, GWHGAZTO060027, GWHGAZTO070798, GWHGAZTO026192, GWHGAZTO081919, GWHGAZTO084761, GWHGAZTO076404, GWHGAZTO013034, GWHGAZTO032923, GWHGAZTO002400, GWHGAZTO012385, GWHGAZTO030877, GWHGAZTO044617,
GWHGAZTO077794, GWHGAZTO057371, GWHGAZTO007556, GWHGAZTO004071, GWHGAZTO088922, GWHGAZTO034519, GWHGAZTO022948, GWHGAZTO014781, GWHGAZTO021630, GWHGAZTO052267, GWHGAZTO051515, GWHGAZTO019663, GWHGAZTO065160, GWHGAZTO063895, GWHGAZTO084305, GWHGAZTO072025, GWHGAZTO054302, GWHGAZTO030875, GWHGAZTO017066, GWHGAZTO035831, GWHGAZTO079899, GWHGAZTO097287, GWHGAZTO039340, GWHGAZTO033412, GWHGAZTO051453,
GWHGAZTO013626, GWHGAZTO060773, GWHGAZTO071345, GWHGAZTO041509, GWHGAZTO003571, GWHGAZTO086413, GWHGAZTO011994, GWHGAZTO097559, GWHGAZTO065034, GWHGAZTO030747, GWHGAZTO041957, GWHGAZTO052539, GWHGAZTO001446, GWHGAZTO066061, GWHGAZTO010744, GWHGAZTO043623, GWHGAZTO002537, GWHGAZTO034718, GWHGAZTO059884, GWHGAZTO013083, GWHGAZTO073214, GWHGAZTO033548, GWHGAZTO090051, GWHGAZTO026186, GWHGAZTO058709,
GWHGAZTO042777, GWHGAZTO041213, GWHGAZTO084656, GWHGAZTO017900, GWHGAZTO078029, GWHGAZTO026641, GWHGAZTO098949, GWHGAZTO068164, GWHGAZTO058066, GWHGAZTO054357, GWHGAZTO043728, GWHGAZTO031627, GWHGAZTO035811, GWHGAZTO034701, GWHGAZTO041386, GWHGAZTO087162, GWHGAZTO092203, GWHGAZTO077848, GWHGAZTO088187, GWHGAZTO057928, GWHGAZTO053185, GWHGAZTO084740, GWHGAZTO091828, GWHGAZTO094015, GWHGAZTO001283,
GWHGAZTO078772, GWHGAZTO049581, GWHGAZTO028330, GWHGAZTO044874, GWHGAZTO053022, GWHGAZTO016969, GWHGAZTO048743, GWHGAZTO052456, GWHGAZTO011444, GWHGAZTO079222, GWHGAZTO063058, GWHGAZTO005403, GWHGAZTO007616, GWHGAZTO057239, GWHGAZTO000325, GWHGAZTO095066, GWHGAZTO056360, GWHGAZTO066494, GWHGAZTO087592, GWHGAZTO091837, GWHGAZTO063907, GWHGAZTO001392, GWHGAZTO026200, GWHGAZTO077909, GWHGAZTO059606,
GWHGAZTO074798, GWHGAZTO012294, GWHGAZTO086093, GWHGAZTO007668, GWHGAZTO082058, GWHGAZTO002280, GWHGAZTO056257, GWHGAZTO019781, GWHGAZTO074602, GWHGAZTO096365, GWHGAZTO080218, GWHGAZTO092103, GWHGAZTO043882, GWHGAZTO041837, GWHGAZTO065557, GWHGAZTO019711, GWHGAZTO004910, GWHGAZTO047674, GWHGAZTO087784, GWHGAZTO078471, GWHGAZTO091969, GWHGAZTO054957, GWHGAZTO003845, GWHGAZTO014336, GWHGAZTO069066,
GWHGAZTO019660, GWHGAZTO078059, GWHGAZTO026634, GWHGAZTO071115, GWHGAZTO090164, GWHGAZTO098679, GWHGAZTO066460, GWHGAZTO041524, GWHGAZTO008665, GWHGAZTO056067, GWHGAZTO020976, GWHGAZTO007481, GWHGAZTO031707, GWHGAZTO068823, GWHGAZTO077907, GWHGAZTO046184, GWHGAZTO028300, GWHGAZTO052823, GWHGAZTO009982, GWHGAZTO097571, GWHGAZTO099217, GWHGAZTO028211, GWHGAZTO031962, GWHGAZTO044496, GWHGAZTO073637,
GWHGAZTO050879, GWHGAZTO004030, GWHGAZTO017419, GWHGAZTO051627, GWHGAZTO090168, GWHGAZTO046908, GWHGAZTO085944, GWHGAZTO019096, GWHGAZTO062346, GWHGAZTO030217, GWHGAZTO045074, GWHGAZTO037096, GWHGAZTO027243, GWHGAZTO098680, GWHGAZTO066525, GWHGAZTO060220, GWHGAZTO023006, GWHGAZTO070087, GWHGAZTO097888, GWHGAZTO057892, GWHGAZTO013180, GWHGAZTO005554, GWHGAZTO036446, GWHGAZTO046410, GWHGAZTO063831,
GWHGAZTO039322, GWHGAZTO056187, GWHGAZTO033690, GWHGAZTO097400, GWHGAZTO023234, GWHGAZTO041381, GWHGAZTO027538, GWHGAZTO084741, GWHGAZTO012745, GWHGAZTO068526, GWHGAZTO027756, GWHGAZTO030723, GWHGAZTO044940, GWHGAZTO045142, GWHGAZTO036347, GWHGAZTO098133, GWHGAZTO061282, GWHGAZTO015157, GWHGAZTO015827, GWHGAZTO081975, GWHGAZTO014583, GWHGAZTO056244, GWHGAZTO081374, GWHGAZTO023541, GWHGAZTO015790,
GWHGAZTO086610, GWHGAZTO015823, GWHGAZTO068794, GWHGAZTO078731, GWHGAZTO076537, GWHGAZTO050842, GWHGAZTO031701, GWHGAZTO045098, GWHGAZTO093010, GWHGAZTO038886, GWHGAZTO003225, GWHGAZTO018987, GWHGAZTO044938, GWHGAZTO055158, GWHGAZTO078109, GWHGAZTO067312, GWHGAZTO064460, GWHGAZTO030332, GWHGAZTO042461, GWHGAZTO050882, GWHGAZTO084759, GWHGAZTO084767, GWHGAZTO001445, GWHGAZTO087300, GWHGAZTO007324,
GWHGAZTO001246, GWHGAZTO019189, GWHGAZTO091701, GWHGAZTO082342, GWHGAZTO026769, GWHGAZTO035803, GWHGAZTO056241, GWHGAZTO026395, GWHGAZTO026766, GWHGAZTO046700, GWHGAZTO011859, GWHGAZTO083765, GWHGAZTO076655, GWHGAZTO047322, GWHGAZTO028936, GWHGAZTO056845, GWHGAZTO053008, GWHGAZTO023871, GWHGAZTO002777, GWHGAZTO005644, GWHGAZTO007467, GWHGAZTO005404, GWHGAZTO041384, GWHGAZTO034652, GWHGAZTO045918,
GWHGAZTO048503, GWHGAZTO056186, GWHGAZTO011009, GWHGAZTO031294, GWHGAZTO030371, GWHGAZTO020873, GWHGAZTO085841, GWHGAZTO077997, GWHGAZTO080570, GWHGAZTO035824, GWHGAZTO053957, GWHGAZTO086143, GWHGAZTO067883, GWHGAZTO096685, GWHGAZTO026764, GWHGAZTO057842, GWHGAZTO051227, GWHGAZTO060217, GWHGAZTO063564, GWHGAZTO057508, GWHGAZTO022484, GWHGAZTO021961, GWHGAZTO008248, GWHGAZTO083768, GWHGAZTO056917,
GWHGAZTO042466, GWHGAZTO058624, GWHGAZTO023752, GWHGAZTO020382, GWHGAZTO065278, GWHGAZTO089018, GWHGAZTO017172, GWHGAZTO072115, GWHGAZTO091821, GWHGAZTO012295, GWHGAZTO077115, GWHGAZTO047625, GWHGAZTO033009, GWHGAZTO007633, GWHGAZTO092091, GWHGAZTO063551, GWHGAZTO095411, GWHGAZTO053667, GWHGAZTO027662, GWHGAZTO044941, GWHGAZTO091439, GWHGAZTO059530, GWHGAZTO004907, GWHGAZTO035715, GWHGAZTO088407,
GWHGAZTO047737, GWHGAZTO001267, GWHGAZTO042763, GWHGAZTO028263, GWHGAZTO043229, GWHGAZTO087208, GWHGAZTO026516, GWHGAZTO042666, GWHGAZTO026768, GWHGAZTO042515, GWHGAZTO012637, GWHGAZTO078310, GWHGAZTO025820, GWHGAZTO035714, GWHGAZTO007018, GWHGAZTO064115, GWHGAZTO060026, GWHGAZTO003756, GWHGAZTO052680, GWHGAZTO052868, GWHGAZTO073317, GWHGAZTO090152, GWHGAZTO032673, GWHGAZTO092555, GWHGAZTO030379

MapMan bin: Enzyme classification
Identifier: 50
Child terms with annotated genes: Enzyme classification > EC_1 oxidoreductases (772); Enzyme classification > EC_2 transferases (1458); Enzyme classification > EC_3 hydrolases (504); Enzyme classification > EC_4 lyases (79); Enzyme classification > EC_5 isomerases (39); Enzyme classification > EC_6 ligases (30)
